RAD17: predicted functional interactions
Reactome functional interaction network. Organism: Homo sapiens.

- RAD17 has a predicted functional interaction (classifier score) with ATAD5 (0.90), CHEK2 (0.90), H2AX (0.90), MACROH2A2 (0.89), PCNA (0.89), POLE (0.89), POLE3 (0.88), RAD18 (0.89), RECQL5 (0.92), RFC1 (0.94).